Tyrosine metabolism in Tetrasphaera elongata Lp2
Subsystem of EMBL GEMs Tetrasphaera elongata Lp2, a genome-scale metabolic model of Tetrasphaera elongata Lp2. It holds 5 reactions and 4 genes.
The model file names no subsystems; reactions are grouped by the subsystem or pathway that their identifiers have in BiGG, VMH, KEGG or MetaCyc, so a group may be only a fragment of its pathway.

reaction | equation | compartment | EC | gene rule | PMID
4 Hydroxyphenylpyruvateoxygen oxidoreductase | 3-(4-Hydroxyphenyl)pyruvate + O2 -> CO2 + Homogentisate | cytosol | 1.13.11.27 | WP_010851023.1 | -
Homogentisateoxygen 1 2 oxidoreductase  decyclizing | O2 + Homogentisate -> H+ + 4 Maleylacetoacetate | cytosol | 1.13.11.5 | WP_010851019.1 | -
Maleylacetoacetate isomerase | 4 Maleylacetoacetate -> 4 Fumarylacetoacetate | cytosol | 5.2.1.2 | - | -
Fumarylacetoacetase | H2O + 4 Fumarylacetoacetate -> Acetoacetate + Fumarate + H+ | cytosol | 3.7.1.2 | WP_010851021.1 | -
2-hydroxyhepta-2,4-diene-1,7-dioate isomerase | 2-Hydroxyhepta-2-4-dienedioate <-> 2-Oxohept-3-ene-1,7-dioate | cytosol | - | WP_010850459.1 | -

Genes: WP_010851023.1, WP_010851021.1, WP_010851019.1, WP_010850459.1